A KEGG organism pathway
Organism: Coturnix japonica (Japanese quail) (Eukaryotes > Animals > Birds > Galliformes)
The steps and any description are KEGG's general ones. This genome's genes are matched to them by orthology.

## Reaction sequence 1
1. D-Fructose 6-phosphate => D-Glucosamine 6-phosphate. L-Glutamine + D-Fructose 6-phosphate <=> L-Glutamate + D-Glucosamine 6-phosphate (R00768, EC 2.6.1.16). Catalysed by glutamine---fructose-6-phosphate transaminase (isomerizing): GFPT2 (107320158), GFPT1 (107323610).
2. D-Glucosamine 6-phosphate => N-Acetyl-D-glucosamine 6-phosphate. Acetyl-CoA + D-Glucosamine 6-phosphate <=> CoA + N-Acetyl-D-glucosamine 6-phosphate (R02058, EC 2.3.1.4). Catalysed by glucosamine-phosphate N-acetyltransferase: GNPNAT1 (107315510).
3. N-Acetyl-D-glucosamine 6-phosphate <=> N-Acetyl-alpha-D-glucosamine 1-phosphate (R08193, EC 5.4.2.3). Catalysed by phosphoacetylglucosamine mutase: PGM3 (107311994).
4. N-Acetyl-alpha-D-glucosamine 1-phosphate => UDP-N-acetyl-alpha-D-glucosamine. UTP + N-Acetyl-alpha-D-glucosamine 1-phosphate <=> Diphosphate + UDP-N-acetyl-alpha-D-glucosamine (R00416, EC 2.7.7.23). Catalysed by UDP-N-acetylglucosamine/UDP-N-acetylgalactosamine diphosphorylase: UAP1 (107317136), UAP1L1 (107321675).

## Reaction sequence 2
1. alpha-D-Glucose => alpha-D-Glucose 6-phosphate. ATP + alpha-D-Glucose <=> ADP + alpha-D-Glucose 6-phosphate (R01786, EC 2.7.1.1, 2.7.1.2). Catalysed by hexokinase: HK1 (107315732), 107315745, HK3 (107320403), 107323647; glucokinase: GCK (107323664).
2. alpha-D-Glucose 6-phosphate <=> D-Glucose 1-phosphate. D-Glucose 1-phosphate <=> alpha-D-Glucose 6-phosphate (R00959, EC 5.4.2.2). Catalysed by phosphoglucomutase: PGM1 (107317740); phosphoglucomutase / phosphopentomutase: PGM2 (107313826).
3. D-Glucose 1-phosphate <=> UDP-glucose. UTP + D-Glucose 1-phosphate <=> Diphosphate + UDP-glucose (R00289, EC 2.7.7.9). Catalysed by UTP--glucose-1-phosphate uridylyltransferase: UGP2 (107310694).

## Reaction sequence 3
1. D-Mannose => D-Mannose 6-phosphate. ATP + D-Mannose <=> ADP + D-Mannose 6-phosphate (R01326, EC 2.7.1.1). Catalysed by hexokinase: HK1, 107315745, HK3, 107323647.
2. D-Mannose 6-phosphate <=> D-Mannose 1-phosphate (R01818, EC 5.4.2.8). Catalysed by phosphomannomutase: PMM1 (107313164), PMM2 (107320836).
3. D-Mannose 1-phosphate <=> GDP-mannose. GTP + D-Mannose 1-phosphate <=> Diphosphate + GDP-mannose (R00885, EC 2.7.7.13). Catalysed by mannose-1-phosphate guanylyltransferase: GMPPA (107317010), GMPPB (107319589).

## Reaction sequence 4
1. alpha-D-Galactose => alpha-D-Galactose 1-phosphate. ATP + alpha-D-Galactose <=> ADP + alpha-D-Galactose 1-phosphate (R01092, EC 2.7.1.6). Catalysed by galactokinase: GALK1 (107321975).
2. alpha-D-Galactose 1-phosphate <=> UDP-alpha-D-galactose. UDP-glucose + alpha-D-Galactose 1-phosphate <=> D-Glucose 1-phosphate + UDP-alpha-D-galactose (R00955, EC 2.7.7.12). Catalysed by UDPglucose--hexose-1-phosphate uridylyltransferase: GALT (107305818).

## Reaction sequence 5
1. L-Fucose => L-Fucose 1-phosphate. ATP + L-Fucose <=> ADP + L-Fucose 1-phosphate (R03161, EC 2.7.1.52). Catalysed by fucokinase: FCSK (107319068).
2. L-Fucose 1-phosphate <=> GDP-L-fucose. GTP + L-Fucose 1-phosphate <=> Diphosphate + GDP-L-fucose (R01951, EC 2.7.7.30). Catalysed by fucose-1-phosphate guanylyltransferase: FPGT (107317799).

## Reaction sequence 6 (genes listed for only part of it)
1. UDP-glucose => UDP-glucuronate. UDP-glucose + H2O + 2 NAD+ <=> UDP-glucuronate + 2 NADH + 2 H+ (R00286, EC 1.1.1.22). Catalysed by UDPglucose 6-dehydrogenase: UGDH (107313822).
2. UDP-glucuronate => UDP-D-xylose. UDP-glucuronate <=> UDP-D-xylose + CO2 (R01384, EC 4.1.1.35). Catalysed by UDP-glucuronate decarboxylase: UXS1 (107306555).
3. UDP-D-xylose <=> UDP-L-arabinose. Reaction R01473. No gene is listed for this step.

## Further reactions
  N-Acetyl-alpha-D-galactosamine 1-phosphate <=> UDP-N-acetyl-D-galactosamine. UTP + N-Acetyl-alpha-D-galactosamine 1-phosphate <=> Diphosphate + UDP-N-acetyl-D-galactosamine (R10183, EC 2.7.7.83). Catalysed by UDP-N-acetylglucosamine/UDP-N-acetylgalactosamine diphosphorylase: UAP1, UAP1L1.
  N-Acetyl-D-glucosamine => N-Acetyl-D-glucosamine 6-phosphate. ATP + N-Acetyl-D-glucosamine <=> ADP + N-Acetyl-D-glucosamine 6-phosphate (R01201, EC 2.7.1.59). Catalysed by N-acetylglucosamine kinase: NAGK (107306811).
  D-Fructose 6-phosphate <=> D-Mannose 6-phosphate. D-Mannose 6-phosphate <=> D-Fructose 6-phosphate (R00772, EC 5.3.1.8). Catalysed by mannose-6-phosphate isomerase: MPI (107318569).
  UDP-glucose <=> UDP-alpha-D-galactose (R00291, EC 5.1.3.2). Catalysed by UDP-glucose 4-epimerase: GALE (107323881).
  D-Glucosamine 6-phosphate => D-Fructose 6-phosphate. D-Glucosamine 6-phosphate + H2O <=> D-Fructose 6-phosphate + Ammonia (R00765, EC 3.5.99.6). Catalysed by glucosamine-6-phosphate deaminase: GNPDA2 (107313796), GNPDA1 (107320042).
  Chitin => N-Acetyl-D-glucosamine. Chitin + H2O <=> N-Acetyl-D-glucosamine + Chitin (R01206, EC 3.2.1.14). Catalysed by chitinase: 107324931.
  N-Acetyl-D-mannosamine => N-Acetyl-D-mannosamine 6-phosphate. ATP + N-Acetyl-D-mannosamine <=> ADP + N-Acetyl-D-mannosamine 6-phosphate (R02705, EC 2.7.1.60). Catalysed by bifunctional UDP-N-acetylglucosamine 2-epimerase / N-acetylmannosamine kinase: GNE (107306391).
  N-Acetyl-D-glucosamine 6-phosphate => D-Glucosamine 6-phosphate. N-Acetyl-D-glucosamine 6-phosphate + H2O <=> D-Glucosamine 6-phosphate + Acetate (R02059, EC 3.5.1.25). Catalysed by N-acetylglucosamine-6-phosphate deacetylase: AMDHD2 (107320920).
  D-Glucosamine => D-Glucosamine 6-phosphate. ATP + D-Glucosamine <=> ADP + D-Glucosamine 6-phosphate (R01961, EC 2.7.1.1). Catalysed by hexokinase: HK1, 107315745, HK3, 107323647.
  Chitin => Chitobiose. Chitin + H2O <=> Chitobiose + Chitin (R02334, EC 3.2.1.14). Catalysed by chitinase: 107324931.
  Chitobiose => N-Acetyl-D-glucosamine. Chitobiose + H2O <=> 2 N-Acetyl-D-glucosamine (R00022, EC 3.2.1.52). Catalysed by hexosaminidase: HEXB (107306063), HEXA (107318501).
  alpha-D-Glucose 6-phosphate <=> beta-D-Fructose 6-phosphate (R02740, EC 5.3.1.9). Catalysed by glucose-6-phosphate isomerase: GPI (107319333).
  alpha-D-Glucose 6-phosphate <=> D-Fructose 6-phosphate (R13199, EC 5.3.1.9). Catalysed by glucose-6-phosphate isomerase: GPI.
  D-Fructose => D-Fructose 6-phosphate. ATP + D-Fructose <=> ADP + D-Fructose 6-phosphate (R00760, EC 2.7.1.1). Catalysed by hexokinase: HK1, 107315745, HK3, 107323647.
  N-Acetyl-D-galactosamine => N-Acetyl-alpha-D-galactosamine 1-phosphate. N-Acetyl-D-galactosamine + ATP <=> N-Acetyl-alpha-D-galactosamine 1-phosphate + ADP (R08967, EC 2.7.1.157). Catalysed by N-acetylgalactosamine kinase: GALK2 (107318733).

## Compounds on the reference map, across all species
UDP-glucose; D-Glucose; UDP-N-acetyl-alpha-D-glucosamine; UDP-alpha-D-galactose; D-Fructose 6-phosphate; D-Fructose; GDP-mannose; D-Glucose 1-phosphate; N-Acetyl-D-glucosamine; D-Mannose; UDP-glucuronate; D-Xylose; UDP-D-xylose; D-Glucuronate; UDP-N-acetyl-D-galactosamine; D-Arabinose; L-Arabinose; alpha-D-Glucose; D-Mannose 6-phosphate; GDP-L-fucose; D-Glucosamine; D-Galacturonate; D-Glucosamine 6-phosphate; N-Acetyl-D-glucosamine 6-phosphate; GDP-glucose; alpha-D-Galactose 1-phosphate; Chitin; ADP-glucose; CDP-glucose; UDP-D-galacturonate; D-Mannose 1-phosphate; N-Acetyl-D-mannosamine; alpha-D-Glucose 6-phosphate; Pectin; Chitosan; dTDP-glucose; UDP-L-arabinose; GDP-D-mannuronate; alpha-D-Galactose; L-Fucose; UDP-N-acetylmuramate; N-Acetyl-D-galactosamine; UDP-N-acetyl-D-mannosamine; UDP-apiose; Chitobiose; D-Galactosamine; GDP-L-galactose; 1,4-beta-D-Xylan; Arabinan; N-Acetylmuramate; L-Fucose 1-phosphate; UDP-alpha-D-galactofuranose; alpha-D-Xylose 1-phosphate; beta-L-Arabinose 1-phosphate; 1-Phospho-alpha-D-galacturonate; N-Acetyl-D-mannosamine 6-phosphate; N-Acetyl-alpha-D-glucosamine 1-phosphate; UDP-N-acetyl-3-(1-carboxyvinyl)-D-glucosamine; D-Glucuronate 1-phosphate; D-Glucosaminide; alpha-D-Glucosamine 1-phosphate; N-Acetyl-D-galactosamine 6-phosphate; D-Galactosamine 6-phosphate; UDP-6-sulfoquinovose; GDP-L-gulose; alpha-D-Arabinopyranose 1-phosphate; N-Acetylmuramic acid 6-phosphate; GDP-D-arabinopyranose; N-Acetyl-alpha-D-galactosamine 1-phosphate; UDP-L-arabinofuranose; 1,6-Anhydro-N-acetyl-beta-muramate; N-Acetylmuramic acid alpha-1-phosphate; alpha-D-Galactosamine 1-phosphate

Name of this pathway: Amino sugar and nucleotide sugar metabolism - Coturnix japonica (Japanese quail)
KEGG pathway cjo00520
Class: Metabolism > Glycan biosynthesis and metabolism

## Modules complete in this genome
  UDP-Glc biosynthesis, Glc => UDP-Glc (M00549)
  UDP-Gal biosynthesis, Gal => UDP-Gal (M00554)
  UDP-GlcNAc biosynthesis, eukaryotes, Fru-6P => UDP-GlcNAc (M00892)
  UDP-GlcNAc biosynthesis, GlcNAc => UDP-GlcNAc (M01003)
  GDP-Man biosynthesis, Man => GDP-Man (M01015)
  GDP-L-Fuc biosynthesis, L-Fuc => GDP-L-Fuc (M01001)
  GDP-Man biosynthesis, Fru-6P => GDP-Man (M01000)

## Related pathways
  Glycolysis / Gluconeogenesis; Pentose and glucuronate interconversions; Fructose and mannose metabolism; Galactose metabolism; Ascorbate and aldarate metabolism; Starch and sucrose metabolism; N-Glycan biosynthesis; Neomycin, kanamycin and gentamicin biosynthesis; Biosynthesis of various nucleotide sugars
